A KEGG organism pathway
Organism: Octopus sinensis (East Asian common octopus) (Eukaryotes > Animals > other Protostomes > Mollusks)
Projected from a reference pathway through KEGG orthologs, so not all of it need apply to this organism.

Reaction sequence 1
1) D-Galactose <=> alpha-D-Galactose (R10619, EC 5.1.3.3). Catalysed by aldose 1-epimerase: 115212933.
2) alpha-D-Galactose => alpha-D-Galactose 1-phosphate. ATP + alpha-D-Galactose <=> ADP + alpha-D-Galactose 1-phosphate (R01092, EC 2.7.1.6). Catalysed by galactokinase: 115229454.
3) alpha-D-Galactose 1-phosphate + UDP-glucose <=> UDP-alpha-D-galactose + D-Glucose 1-phosphate. UDP-glucose + alpha-D-Galactose 1-phosphate <=> D-Glucose 1-phosphate + UDP-alpha-D-galactose (R00955, EC 2.7.7.12). Catalysed by UDPglucose--hexose-1-phosphate uridylyltransferase: 115232049.
4) UDP-alpha-D-galactose <=> UDP-glucose. UDP-glucose <=> UDP-alpha-D-galactose (R00291, EC 5.1.3.2). Catalysed by UDP-glucose 4-epimerase: 115226672.

Further reactions
  D-Galactose <=> Galactitol. D-Galactose + NADH + H+ <=> Galactitol + NAD+ (R01093, EC 1.1.1.21). Catalysed by aldehyde reductase: 115227293.
  D-Tagatose 6-phosphate <=> D-Tagatose 1,6-bisphosphate. D-Tagatose 6-phosphate + ATP <=> D-Tagatose 1,6-bisphosphate + ADP (R03236, EC 2.7.1.11). Catalysed by 6-phosphofructokinase 1: 115209955.
  D-Tagatose 6-phosphate <=> D-Tagatose 1,6-bisphosphate. CTP + D-Tagatose 6-phosphate <=> CDP + D-Tagatose 1,6-bisphosphate (R03237, EC 2.7.1.11). Catalysed by 6-phosphofructokinase 1: 115209955.
  D-Tagatose 6-phosphate <=> D-Tagatose 1,6-bisphosphate. UTP + D-Tagatose 6-phosphate <=> UDP + D-Tagatose 1,6-bisphosphate (R03238, EC 2.7.1.11). Catalysed by 6-phosphofructokinase 1: 115209955.
  D-Tagatose 6-phosphate <=> D-Tagatose 1,6-bisphosphate. ITP + D-Tagatose 6-phosphate <=> IDP + D-Tagatose 1,6-bisphosphate (R03239, EC 2.7.1.11). Catalysed by 6-phosphofructokinase 1: 115209955.
  D-Galactose <=> Galactitol. D-Galactose + NADPH + H+ <=> Galactitol + NADP+ (R01095, EC 1.1.1.21). Catalysed by aldehyde reductase: 115227293.
  Lactose => alpha-D-Glucose + D-Galactose. Lactose + H2O <=> alpha-D-Glucose + D-Galactose (R01678, EC 3.2.1.23). Catalysed by beta-galactosidase: 115211652.
  alpha-D-Glucose <=> alpha-D-Glucose 6-phosphate. ATP + alpha-D-Glucose <=> ADP + alpha-D-Glucose 6-phosphate (R01786, EC 2.7.1.1). Catalysed by hexokinase: 115218807, 115223159, 115231017.
  Sucrose => D-Glucose + D-Fructose. Sucrose + H2O <=> D-Fructose + D-Glucose (R00801, EC 3.2.1.20). Catalysed by lysosomal alpha-glucosidase: 115220794, 115223218.
  D-Glucose 1-phosphate <=> UDP-glucose. UTP + D-Glucose 1-phosphate <=> Diphosphate + UDP-glucose (R00289, EC 2.7.7.9). Catalysed by UTP--glucose-1-phosphate uridylyltransferase: 115220975, 115228238.
  D-Glucose 1-phosphate <=> alpha-D-Glucose 6-phosphate (R00959, EC 5.4.2.2). Catalysed by phosphoglucomutase: 115223968; phosphoglucomutase / phosphopentomutase: 115223529.

This pathway is Galactose metabolism - Octopus sinensis (East Asian common octopus).
KEGG pathway osn00052
Class: Metabolism > Carbohydrate metabolism

Modules complete in this genome
  Galactose degradation, Leloir pathway, galactose => alpha-D-glucose-1P (M00632)
  UDP-Gal biosynthesis, Gal => UDP-Gal (M00554)
